Protein ubiquitination in Monopterus albus

Class: Protein modification. Proteins placed by automatic annotation (unreviewed entries).

Member: non-specific serine/threonine protein kinase (EC 2.7.11.1). Genes: ENSMALG00000021987.1 (A0A3Q3KP64)
  L-seryl-[protein] + ATP = O-phospho-L-seryl-[protein] + ADP + H(+) [RHEA:17989]
  L-threonyl-[protein] + ATP = O-phospho-L-threonyl-[protein] + ADP + H(+) [RHEA:46608]
Member: small monomeric GTPase (EC 3.6.5.2). Genes: ENSMALG00000003660.1 (A0A3Q3IWA5), ENSMALG00000013149.1 (A0A3Q3JH29), ENSMALG00000021067.1 (A0A3Q3KB25)
  GTP + H2O = GDP + phosphate + H(+) [RHEA:19669]
Member: non-specific serine/threonine protein kinase (EC 2.7.11.1). Genes: ENSMALG00000013645.1 (A0A3Q3JIN2), ENSMALG00000021987.1 (A0A3Q3RCT2)
  L-threonyl-[protein] + ATP = O-phospho-L-threonyl-[protein] + ADP + H(+) [RHEA:46608]
  L-seryl-[protein] + ATP = O-phospho-L-seryl-[protein] + ADP + H(+) [RHEA:17989]
Other members. Genes: ENSMALG00000000372.1 (A0A3Q3IAD6), ENSMALG00000000392.1 (A0A3Q3IAE0), ENSMALG00000000660.1 (A0A3Q3IB42), ENSMALG00000000814.1 (A0A3Q3IBK9), ENSMALG00000000197.1 (A0A3Q3IC06), ENSMALG00000001186.1 (A0A3Q3ICK6), ENSMALG00000000802.1 (A0A3Q3IDV5), ENSMALG00000002070.1 (A0A3Q3IEY8), ENSMALG00000002893.1 (A0A3Q3IHK0), ENSMALG00000002094.1 (A0A3Q3IHP3), ENSMALG00000002197.1 (A0A3Q3IHZ0), ENSMALG00000003103.1 (A0A3Q3II42), ENSMALG00000002234.1 (A0A3Q3II60), ENSMALG00000003125.1 (A0A3Q3II96), ENSMALG00000002708.1 (A0A3Q3IJS9), ENSMALG00000003466.1 (A0A3Q3IJW7), ENSMALG00000003554.1 (A0A3Q3IJX0), ENSMALG00000003745.1 (A0A3Q3IK74), ENSMALG00000000946.1 (A0A3Q3ILM7), ENSMALG00000003743.1 (A0A3Q3INB0), ENSMALG00000003766.1 (A0A3Q3INC9), ENSMALG00000004687.1 (A0A3Q3IP03), ENSMALG00000004978.1 (A0A3Q3IPQ4), ENSMALG00000004138.1 (A0A3Q3IPU6), ENSMALG00000001914.1 (A0A3Q3IPY3), ENSMALG00000005199.1 (A0A3Q3IQE4), ENSMALG00000005478.1 (A0A3Q3IRH7), ENSMALG00000002714.1 (A0A3Q3IT43), ENSMALG00000005217.1 (A0A3Q3ITN2), ENSMALG00000006308.1 (A0A3Q3IU41), ENSMALG00000006938.1 (A0A3Q3IW76), ENSMALG00000007034.1 (A0A3Q3IWH7), ENSMALG00000006304.1 (A0A3Q3IXP4), ENSMALG00000007415.1 (A0A3Q3IXZ5), ENSMALG00000008187.1 (A0A3Q3J015), ENSMALG00000008183.1 (A0A3Q3J047), ENSMALG00000008128.1 (A0A3Q3J062), ENSMALG00000007129.1 (A0A3Q3J0W3), ENSMALG00000007253.1 (A0A3Q3J158), ENSMALG00000007339.1 (A0A3Q3J1Q9), ENSMALG00000008861.1 (A0A3Q3J2E9), ENSMALG00000005256.1 (A0A3Q3J2R2), ENSMALG00000007725.1 (A0A3Q3J2U1), ENSMALG00000005470.1 (A0A3Q3J3B3), ENSMALG00000008139.1 (A0A3Q3J489), ENSMALG00000009322.1 (A0A3Q3J4B1), ENSMALG00000009396.1 (A0A3Q3J4J4), ENSMALG00000009502.1 (A0A3Q3J4V9), ENSMALG00000009549.1 (A0A3Q3J4W2), ENSMALG00000008391.1 (A0A3Q3J560), ENSMALG00000005976.1 (A0A3Q3J562), ENSMALG00000005995.1 (A0A3Q3J5I4), ENSMALG00000006468.1 (A0A3Q3J6Y6), ENSMALG00000006667.1 (A0A3Q3J7L1), ENSMALG00000010897.1 (A0A3Q3J9R6), ENSMALG00000010915.1 (A0A3Q3J9S3), ENSMALG00000010981.1 (A0A3Q3JA23), ENSMALG00000011350.1 (A0A3Q3JBA6), ENSMALG00000011396.1 (A0A3Q3JBE5), ENSMALG00000007854.1 (A0A3Q3JBL1), ENSMALG00000011672.1 (A0A3Q3JCA9), ENSMALG00000008220.1 (A0A3Q3JD40), ENSMALG00000012001.1 (A0A3Q3JDK9), ENSMALG00000008325.1 (A0A3Q3JDL8), ENSMALG00000008933.1 (A0A3Q3JFI7), ENSMALG00000012784.1 (A0A3Q3JFZ3), ENSMALG00000012875.1 (A0A3Q3JGC5), ENSMALG00000012917.1 (A0A3Q3JGV8), ENSMALG00000013119.1 (A0A3Q3JGZ3), ENSMALG00000013118.1 (A0A3Q3JGZ8), ENSMALG00000013140.1 (A0A3Q3JH35), ENSMALG00000013002.1 (A0A3Q3JH40), ENSMALG00000013044.1 (A0A3Q3JH65), ENSMALG00000009558.1 (A0A3Q3JHU5), ENSMALG00000013277.1 (A0A3Q3JI26), ENSMALG00000013588.1 (A0A3Q3JIE9), ENSMALG00000013635.1 (A0A3Q3JIJ7), ENSMALG00000009823.1 (A0A3Q3JIM1), ENSMALG00000013785.1 (A0A3Q3JJ68), ENSMALG00000013788.1 (A0A3Q3JJS7), ENSMALG00000011914.1 (A0A3Q3JJX3), ENSMALG00000010601.1 (A0A3Q3JLG0), ENSMALG00000014686.1 (A0A3Q3JMN8), ENSMALG00000015145.1 (A0A3Q3JNA4), ENSMALG00000015130.1 (A0A3Q3JP53), ENSMALG00000011442.1 (A0A3Q3JPD0), ENSMALG00000013165.1 (A0A3Q3JQB2), ENSMALG00000011990.1 (A0A3Q3JR63), ENSMALG00000016044.1 (A0A3Q3JR68), ENSMALG00000012176.1 (A0A3Q3JRP3), ENSMALG00000013818.1 (A0A3Q3JT66), ENSMALG00000013874.1 (A0A3Q3JTE0), ENSMALG00000016442.1 (A0A3Q3JTF5), ENSMALG00000016922.1 (A0A3Q3JUL5), ENSMALG00000017134.1 (A0A3Q3JUX9), ENSMALG00000013263.1 (A0A3Q3JV35), ENSMALG00000016962.1 (A0A3Q3JVY7), ENSMALG00000017402.1 (A0A3Q3JW07), ENSMALG00000014578.1 (A0A3Q3JW41), ENSMALG00000017247.1 (A0A3Q3JX04), ENSMALG00000018077.1 (A0A3Q3JYF4), ENSMALG00000018216.1 (A0A3Q3JYZ1), ENSMALG00000017881.1 (A0A3Q3JZB5), ENSMALG00000017948.1 (A0A3Q3JZM5), ENSMALG00000014852.1 (A0A3Q3K0C6), ENSMALG00000018611.1 (A0A3Q3K0F3), ENSMALG00000014927.1 (A0A3Q3K0T6), ENSMALG00000018895.1 (A0A3Q3K1J6), ENSMALG00000018612.1 (A0A3Q3K248), ENSMALG00000016561.1 (A0A3Q3K3H1), ENSMALG00000016148.1 (A0A3Q3K4V7), ENSMALG00000020119.1 (A0A3Q3K652), ENSMALG00000020228.1 (A0A3Q3K6D2), ENSMALG00000020352.1 (A0A3Q3K6Q7), ENSMALG00000020528.1 (A0A3Q3K797), ENSMALG00000020190.1 (A0A3Q3K7W4), ENSMALG00000020815.1 (A0A3Q3K8C4), ENSMALG00000020969.1 (A0A3Q3K920), ENSMALG00000021168.1 (A0A3Q3K9J9), ENSMALG00000020671.1 (A0A3Q3K9S1), ENSMALG00000021290.1 (A0A3Q3KA40), ENSMALG00000018291.1 (A0A3Q3KAL4), ENSMALG00000020996.1 (A0A3Q3KAS0), ENSMALG00000018321.1 (A0A3Q3KC46), ENSMALG00000021472.1 (A0A3Q3KCI1), ENSMALG00000021577.1 (A0A3Q3KD11), ENSMALG00000022159.1 (A0A3Q3KD36), ENSMALG00000021656.1 (A0A3Q3KDC5), ENSMALG00000019063.1 (A0A3Q3KDI1), ENSMALG00000018791.1 (A0A3Q3KDN6), ENSMALG00000021759.1 (A0A3Q3KDQ7), ENSMALG00000021795.1 (A0A3Q3KDW3), ENSMALG00000019185.1 (A0A3Q3KF38), ENSMALG00000022644.1 (A0A3Q3KH77), ENSMALG00000020372.1 (A0A3Q3KJ68), ENSMALG00000020475.1 (A0A3Q3KJG9), ENSMALG00000022157.1 (A0A3Q3KPR3), ENSMALG00000022626.1 (A0A3Q3KSB7), ENSMALG00000006940.1 (A0A3Q3QD62), ENSMALG00000007555.1 (A0A3Q3QE50), ENSMALG00000008248.1 (A0A3Q3QFM3), ENSMALG00000008922.1 (A0A3Q3QH66), ENSMALG00000009402.1 (A0A3Q3QIB9), ENSMALG00000009883.1 (A0A3Q3QJG1), ENSMALG00000010120.1 (A0A3Q3QK03), ENSMALG00000010106.1 (A0A3Q3QK17), ENSMALG00000010429.1 (A0A3Q3QKT3), ENSMALG00000010844.1 (A0A3Q3QLX9), ENSMALG00000011084.1 (A0A3Q3QMF4), ENSMALG00000012080.1 (A0A3Q3QPV9), ENSMALG00000013587.1 (A0A3Q3QT26), ENSMALG00000014071.1 (A0A3Q3QU25), ENSMALG00000014647.1 (A0A3Q3QVG2), ENSMALG00000015523.1 (A0A3Q3QXI8), ENSMALG00000016369.1 (A0A3Q3R033), ENSMALG00000017931.1 (A0A3Q3R3F3), ENSMALG00000017934.1 (A0A3Q3R3G1), ENSMALG00000018396.1 (A0A3Q3R4T0), ENSMALG00000019592.1 (A0A3Q3R7G3), ENSMALG00000019905.1 (A0A3Q3R8A1), ENSMALG00000020287.1 (A0A3Q3R939), RNF8 (A0A3Q3R947), ENSMALG00000021549.1 (A0A3Q3RBU8), ENSMALG00000022408.1 (A0A3Q3RDP3)
